1,4-dihydroxy-2-naphthoate biosynthesis in Candidatus Enterococcus wittei

Class: Quinol/quinone metabolism. Proteins placed by automatic annotation (unreviewed entries).

Sub-pathway: 1,4-dihydroxy-2-naphthoate from chorismate
Step 2 of 7: 2-succinyl-5-enolpyruvyl-6-hydroxy-3-cyclohexene-1-carboxylic-acid synthase (EC 2.2.1.9). Genes: menD (A5844_000082, A0A2C9XPU6)
  isochorismate + 2-oxoglutarate + H(+) = 5-enolpyruvoyl-6-hydroxy-2-succinyl-cyclohex-3-ene-1-carboxylate + CO2 [RHEA:25593]
Step 3 of 7: 2-succinyl-6-hydroxy-2,4-cyclohexadiene-1-carboxylate synthase (EC 4.2.99.20). Genes: menH (A5844_000081, A0A2C9XQ66)
  5-enolpyruvoyl-6-hydroxy-2-succinyl-cyclohex-3-ene-1-carboxylate = (1R,6R)-6-hydroxy-2-succinyl-cyclohexa-2,4-diene-1-carboxylate + pyruvate [RHEA:25597]
Step 5 of 7: o-succinylbenzoate--CoA ligase (EC 6.2.1.26). Genes: menE (A5844_000084, A0A2C9XNW5)
  2-succinylbenzoate + ATP + CoA = 2-succinylbenzoyl-CoA + AMP + diphosphate [RHEA:17009]
Step 6 of 7: 1,4-dihydroxy-2-naphthoyl-CoA synthase (EC 4.1.3.36). Genes: menB (A5844_000085, A0A2C9XNY6)
  2-succinylbenzoyl-CoA + H(+) = 1,4-dihydroxy-2-naphthoyl-CoA + H2O [RHEA:26562]

Not placed at a step:
Other members. Genes: A5844_000080 (A0A2C9XR21)
